Selenocompound metabolism - Litorimonas sp. RW-G-Af-16
KEGG pathway lij00450
Organism: Litorimonas sp. RW-G-Af-16 (Prokaryotes > Bacteria > Alphaproteobacteria > Litorimonas)
Genes are placed on KEGG's reference pathway by orthology. The organism may not use every step.
Only part of this genome's gene assignments is listed here.
Class: Metabolism > Metabolism of other amino acids

Reactions:
Selenate => Adenylyl selenate. ATP + Selenate <=> Diphosphate + Adenylyl selenate (R04929, EC 2.7.7.4). Catalysed by sulfate adenylyltransferase subunit 2: cysD (ACJ3XI_04990).
L-Selenocystathionine => Selenohomocysteine. L-Selenocystathionine + H2O <=> Selenohomocysteine + Ammonia + Pyruvate (R04941, EC 4.4.1.13). Catalysed by cysteine-S-conjugate beta-lyase: metC (ACJ3XI_05310).
